Organism: Cucumis sativus
Source: MapMan bin assignment (MapMan store resource 536)

Genes assigned to this bin (2):
- csav3_4g021980
- csav3_1g014350

MapMan bin: RNA processing > pre-RNA splicing > spliceosome-associated non-snRNP MOS4-associated complex (MAC) > associated components > component CRN/MAC10
Identifier: 16.1.3.2.6
Parent bin: RNA processing > pre-RNA splicing > spliceosome-associated non-snRNP MOS4-associated complex (MAC) > associated components
